Pathway: Base excision repair - Medicago truncatula (barrel medic)
KEGG pathway mtr03410
Organism: Medicago truncatula (barrel medic) (Eukaryotes > Plants > Eudicots > Pea family)
Genes are placed on KEGG's reference pathway by orthology. The organism may not use every step.
Class: Genetic Information Processing > Replication and repair

[Genes]
* 11411506: N-glycosylase/DNA lyase OGG1 [K03660; EC 3.2.2.-, 4.2.99.18]
* 11405585: putative DNA glycosylase At3g47830 [K10773; EC 3.2.2.-, 4.2.99.18]
* 11434742: endonuclease III homolog 2, chloroplastic isoform X1 [K10773; EC 3.2.2.-, 4.2.99.18]
* 25492651: endonuclease III homolog 1, chloroplastic isoform X1 [K10773; EC 3.2.2.-, 4.2.99.18]
* 25492828: uracil-DNA glycosylase, mitochondrial [K03648; EC 3.2.2.27]
* 25492830: uracil-DNA glycosylase, mitochondrial [K03648; EC 3.2.2.27]
* 25492833: uracil-DNA glycosylase, mitochondrial [K03648; EC 3.2.2.27]
* 25500763: adenine DNA glycosylase isoform X1 [K03575; EC 3.2.2.31]
* 11446465: DNA-3-methyladenine glycosylase [K03652; EC 3.2.2.21]
* 25479885: methyl-CpG-binding domain protein 4-like protein [K10801; EC 3.2.2.-]
* 25479887: methyl-CpG-binding domain protein 4-like protein [K10801; EC 3.2.2.-]
* 25497280: polynucleotide 3'-phosphatase ZDP isoform X1 [K08073; EC 3.1.3.32, 2.7.1.78]
* 11437867: tyrosyl-DNA phosphodiesterase 1 [K10862; EC 3.1.4.-]
* 11418046: DNA polymerase lambda [K03512; EC 2.7.7.7, 4.2.99.-]
* 25498091: DNA polymerase lambda [K03512; EC 2.7.7.7, 4.2.99.-]
* 25499226: poly [ADP-ribose] polymerase 1 [K24070; EC 2.4.2.30]
* 25484752: poly [ADP-ribose] polymerase 2 isoform X1 [K10798, K28005; EC 2.4.2.-, 2.4.2.30]
* 11444603: protein ADP-ribosyltransferase PARP3 [K10798; EC 2.4.2.-]
* 11441769: poly(ADP-ribose) glycohydrolase 1 [K07759; EC 3.2.1.143]
* 11415306: transcription factor bHLH140 [K10863; EC 3.6.1.70, 3.6.1.71, 3.6.1.72]
* 11442049: DNA-repair protein XRCC1 [K10803]
* 25489857: DNA polymerase delta catalytic subunit [K02327; EC 2.7.7.7]
* 11437014: DNA polymerase delta small subunit [K02328]
* 11408397: DNA polymerase delta subunit 3 isoform X1 [K03504]
* 25485289: DNA polymerase delta subunit 4 [K03505]
* 25493347: DNA polymerase delta subunit 4 [K03505]
* 25493349: DNA polymerase delta subunit 4 [K03505]
* 11445193: DNA polymerase epsilon catalytic subunit [K02324; EC 2.7.7.7]
* 25496685: DNA polymerase epsilon subunit [K02325; EC 2.7.7.7]
* 25492285: DNA polymerase epsilon subunit 3 [K02326; EC 2.7.7.7]
* 25490757: proliferating cell nuclear antigen [K04802]
* 25492173: replication factor [K10754]
